Organism: Sandaracinobacter neustonicus. Proteins placed by automatic annotation (unreviewed entries).

Sub-pathway: L-glutamate and succinate from L-arginine
Step 2 of 5: N-succinylarginine dihydrolase (EC 3.5.3.23). Genes: astB (FJQ54_11295, A0A501XIU0)
  N(2)-succinyl-L-arginine + 2 H2O + 2 H(+) = N(2)-succinyl-L-ornithine + 2 NH4(+) + CO2 [RHEA:19533]

Pathway: L-arginine degradation via AST pathway (amino-acid degradation) in Sandaracinobacter neustonicus.
